# Amino acid metabolism > biosynthesis > serine family > non-photorespiratory serine > phosphoserine phosphatase

Organism: Zoysia japonica ssp. nagirizaki
Source: MapMan bin assignment (PLAZA 5.0)

Genes assigned to this bin (1):
- Zjn_sc00096.1.g01390.1.am.mkhc

Identifier: 4.1.4.1.3
Parent bin: Amino acid metabolism > biosynthesis > serine family > non-photorespiratory serine
